ARL15
Organism: Homo sapiens
Evidence: text mining, prediction, high-throughput screens or automatic expansion of pathway diagrams; not curated as such by hand
Identifier: Q9NXU5
Protein name: ADP-ribosylation factor-like protein 15

Text-mined or predicted regulation:
1. Transcription factors without a cited paper, each regulates transcription of ARL15: CEBPA, CTCF, EGR1, FOS, FOXA1, GATA2, GATA3, HNF4A, RUNX1, STAT1, TAL1, TFAP2C, TP53 [PAZAR, DoRothEA confidence D]; DEAF1, HMBOX1 [ReMap, DoRothEA confidence D]; EP300 [ENCODE-distal]; ETS1 [ARACNe-GTEx, PAZAR, DoRothEA confidence D]; GTF2B [ENCODE-proximal]